Organism: Paramagnetospirillum kuznetsovii. Proteins placed by automatic annotation (unreviewed entries).

Member: L-erythrulose-1-phosphate isomerase (EC 5.3.1.33). Genes: tpiA (CU669_06805, A0A364NZE6)
  L-erythrulose 1-phosphate = D-erythrulose 4-phosphate [RHEA:49588]

Pathway: erythritol degradation (carbohydrate metabolism) in Paramagnetospirillum kuznetsovii.
